# mRNA surveillance pathway - Nanobdella aerobiophila
KEGG pathway naer03015
Organism: Nanobdella aerobiophila (Prokaryotes > Archaea > Nanobdellota > Nanobdella)
Genes are placed on KEGG's reference pathway by orthology. The organism may not use every step.
Only part of this genome's gene assignments is listed here.
Class: Genetic Information Processing > Translation

The mRNA surveillance pathway is a quality control mechanism that detects and degrades abnormal mRNAs. These pathways include nonsense-mediated mRNA decay (NMD), nonstop mRNA decay (NSD), and no-go decay (NGD). NMD is a mechanism that eliminates mRNAs containing premature translation-termination codons (PTCs). In vertebrates, PTCs trigger efficient NMD when located upstream of an exon junction complex (EJC). Upf3, together with Upf1 and Upf2, may signal the presence of the PTC to the 5'end of the transcript, resulting in decapping and rapid exonucleolytic digestion of the mRNA. In the NSD pathway, which targets mRNAs lacking termination codons, the ribosome is believed to translate through the 3' untranslated region and stall at the end of the poly(A) tail. NSD involves an eRF3-like protein, Ski7p, which is hypothesized to bind the empty A site of the ribosome and recruit the exosome to degrade the mRNA from the 3' end. NGD targets mRNAs with stalls in translation elongation for endonucleolytic cleavage in a process involving the Dom34 and Hbs1 proteins.

[Genes]
MJ1_0521: peptide chain release factor subunit 1 [K03265]
